Organism: Vibrio marinisediminis. Proteins placed by automatic annotation (unreviewed entries).

Member: pyruvate, water dikinase (EC 2.7.9.2). Genes: ppsA (H2O73_01810, A0A7W2ISG3)
  pyruvate + ATP + H2O = phosphoenolpyruvate + AMP + phosphate + 2 H(+) [RHEA:11364]
Member: glucose-6-phosphate isomerase (EC 5.3.1.9). Genes: pgi (H2O73_20015, A0A7W2FUU3)
  alpha-D-glucose 6-phosphate = beta-D-fructose 6-phosphate [RHEA:11816]
Member: triose-phosphate isomerase (EC 5.3.1.1). Genes: tpiA (H2O73_18460, A0A7W2IV83)
  D-glyceraldehyde 3-phosphate = dihydroxyacetone phosphate [RHEA:18585]
Member: phosphoenolpyruvate carboxykinase (ATP) (EC 4.1.1.49). Genes: pckA (H2O73_11040, A0A7W2FRK7)
  oxaloacetate + ATP = phosphoenolpyruvate + ADP + CO2 [RHEA:18617]

Pathway: gluconeogenesis (carbohydrate biosynthesis) in Vibrio marinisediminis.
